Path2Models BMID000000141359: Glycosaminoglycan biosynthesis - chondroitin sulfate / dermatan sulfate
Organism: Drosophila persimilis
6 reactions and 6 genes.
The model assigns no subsystems; reactions are grouped by the KEGG pathway of their KEGG reaction, so a group may be only a fragment of its pathway. Arrows are two-way because the pipeline did not curate directions.

1. MNXR59967_i, EC 2.4.2.26
   H(+) + UDP + D-Xylosylprotein ⇌ UDP-alpha-D-xylose + Protein serine  (intracellular)
   Genes: oxt
   KEGG R05925

2. MNXR59973_i, EC 2.4.1.175
   UDP + MNXM9291 ⇌ UDP-N-acetyl-alpha-D-galactosamine + MNXM9256  (intracellular)
   Genes: Csgalnact or Chsy or Chpf
   KEGG R05932

3. MNXR59972_i, EC 2.4.1.226
   UDP + MNXM9256 ⇌ UDP-alpha-D-glucuronate(3-) + MNXM9285  (intracellular)
   Genes: Chsy or Chpf
   KEGG R05931

4. MNXR59970_i, EC 2.4.1.174
   UDP + MNXM9285 ⇌ UDP-N-acetyl-alpha-D-galactosamine + 3-beta-D-Glucuronosyl-3-beta-D-galactosyl-4-beta-D-galactosyl-O-beta-D-xylosylprotein  (intracellular)
   Genes: Csgalnact
   KEGG R05929

5. UDPglucuronate:3-beta-D-galactosyl-4-beta-D-galactosyl-O-beta-D-xylosylprotein D-glucuronosyltransferase (MNXR56699_i), EC 2.4.1.135
   UDP + 3-beta-D-Glucuronosyl-3-beta-D-galactosyl-4-beta-D-galactosyl-O-beta-D-xylosylprotein ⇌ 3-beta-D-Galactosyl-4-beta-D-galactosyl-O-beta-D-xylosylprotein + UDP-alpha-D-glucuronate(3-)  (intracellular)
   Genes: Dper_GL14437
   KEGG R04607, R05928

6. MNXR59969_i, EC 2.4.1.134
   UDP + 3-beta-D-Galactosyl-4-beta-D-galactosyl-O-beta-D-xylosylprotein ⇌ UDP-alpha-D-galactose + MNXM9277  (intracellular)
   Genes: beta3GalTII
   KEGG R05927

Genes: Dper_GL14437, oxt, Csgalnact, Chsy, Chpf, beta3GalTII